Organism: Arabidopsis thaliana
Source: MapMan bin assignment (PLAZA 5.0)

Genes assigned to this bin (2):
- AT4G17410 (DWNN domain, a CCHC-type zinc finger)
- AT5G47430 (DWNN domain, a CCHC-type zinc finger)

MapMan bin: RNA processing > RNA 3'-end processing > mRNA polyadenylation > Cleavage and Polyadenylation Specificity Factor (CPSF) complex > ubiquitin ligase component PQT3/MPE1
Identifier: 16.3.1.2.8
Parent bin: RNA processing > RNA 3'-end processing > mRNA polyadenylation > Cleavage and Polyadenylation Specificity Factor (CPSF) complex
